Isopentenyl diphosphate biosynthesis via mevalonate pathway in Capsella rubella

Class: Isoprenoid biosynthesis. Proteins placed by automatic annotation (unreviewed entries).

Sub-pathway: isopentenyl diphosphate from (R)-mevalonate
Step 1 of 3: mevalonate kinase (EC 2.7.1.36). Genes: CARUB_v10001182mg (R0FBJ2)
  (R)-mevalonate + ATP = (R)-5-phosphomevalonate + ADP + H(+) [RHEA:17065]

Not placed at a step:
Other members. Genes: CARUB_v10008909mg (R0GW56)
